GMP biosynthesis in Idiomarina ramblicola

Class: Purine metabolism. Proteins placed by automatic annotation (unreviewed entries).

Sub-pathway: GMP from XMP (L-Gln route)
Step 1 of 1: GMP synthase (glutamine-hydrolyzing) (EC 6.3.5.2). Genes: guaA (CWI78_04110, A0A432Z1F7)
  XMP + L-glutamine + ATP + H2O = GMP + L-glutamate + AMP + diphosphate + 2 H(+) [RHEA:11680]
